# Staphylococcus aureus GHA12

Carbohydrate-active enzymes of this genome, by CAZy family (locus or protein name [GenBank protein]).
Taxonomy ID: 1280
Lineage: cellular organisms; Bacteria; Bacillati; Bacillota; Bacilli; Caryophanales; Staphylococcaceae; Staphylococcus
Glycoside Hydrolases (GH) in 12 proteins; GlycosylTransferases (GT) in 21 proteins; Polysaccharide Lyases (PL) in 3 proteins; Carbohydrate Esterases (CE) in 2 proteins; Carbohydrate-Binding Modules (CBM) in 5 proteins

GH1 (2): F2X86_00970 [QER04686.1]; F2X86_10510 (LacG) [QER06296.1]
GH13 (2): F2X86_01915 (TreC) [QER04833.1]; F2X86_07170 [QER05749.1]
GH32 (1): F2X86_09680 [QER06159.1]
GH73 (4): F2X86_11050 [QER06887.1]; F2X86_08520 [QER05996.1]; F2X86_04530 [QER05292.1]; F2X86_12765 [QER06697.1]
GH170 (1): F2X86_00610 [QER06770.1]
GHnc (2): F2X86_12360 (IsaA) [QER06622.1]; F2X86_10000 (SceD) [QER06211.1]
GT2 (4): F2X86_12875 (PgaC) [QER06717.1]; F2X86_00930 [QER04680.1]; F2X86_03220 [QER05056.1]; F2X86_02895 [QER04992.1]
GT4 (8): F2X86_02495 [QER04922.1]; F2X86_04435 (fragment) [QER05275.1]; F2X86_06925 (BshA) [QER05705.1]; F2X86_10560 (fragment) [QER06885.1]; F2X86_02490 [QER04921.1]; F2X86_12785 (GtfA) [QER06701.1]; F2X86_00330 [QER04576.1]; F2X86_00470 [QER04601.1]
GT8 (1): F2X86_12780 (GtfB) [QER06700.1]
GT26 (1): F2X86_02875 [QER04988.1]
GT28 (2): F2X86_04325 [QER05258.1]; F2X86_06715 [QER05667.1]
GT51 (3): F2X86_09195 [QER06073.1]; F2X86_06885 [QER05697.1]; F2X86_08285 [QER05953.1]
GT119 (2): F2X86_04850 [QER05349.1]; F2X86_09935 [QER06200.1]
PL8 (3): F2X86_08680 (fragment) [QER06868.1]; F2X86_08685 (fragment) [QER06869.1]; F2X86_10555 [QER06884.1]
CE4 (1): F2X86_12885 (IcaB) [QER06719.1]
CE9 (1): F2X86_03205 (NagA) [QER05053.1]
CBM50 (3): F2X86_00240 (SpA) [QER04558.1]; F2X86_07040 (EbpS) [QER05725.1]; F2X86_03500 [QER05108.1]
CBM50+CBM50 (1): F2X86_03020 [QER05017.1]
CBM50+CBM50+CBM50 (1): F2X86_01860 (AaA) [QER04823.1]